A KEGG organism pathway
Organism: Hemiscyllium ocellatum (epaulette shark) (Eukaryotes > Animals > other Vertebrates > Cartilaginous fishes)
Projected from a reference pathway through KEGG orthologs, so not all of it need apply to this organism.

Reactions:
  2-Aminoethylphosphonate => CMP-2-aminoethylphosphonate. CTP + 2-Aminoethylphosphonate <=> Diphosphate + CMP-2-aminoethylphosphonate (R04247, EC 2.7.7.14). Catalysed by ethanolamine-phosphate cytidylyltransferase: pcyt2 (132827763).
  CMP-2-aminoethylphosphonate => Diacylglyceryl-2-aminoethylphosphonate. CMP-2-aminoethylphosphonate + 1,2-Diacyl-sn-glycerol <=> CMP + Diacylglyceryl-2-aminoethylphosphonate (R04920, EC 2.7.8.1). Catalysed by ethanolaminephosphotransferase: selenoi (132834903); choline/ethanolamine phosphotransferase: 132828475.
  N-Trimethyl-2-aminoethylphosphonate => CMP-N-trimethyl-2-aminoethylphosphonate. CTP + N-Trimethyl-2-aminoethylphosphonate <=> Diphosphate + CMP-N-trimethyl-2-aminoethylphosphonate (R02590, EC 2.7.7.15). Catalysed by choline-phosphate cytidylyltransferase: 132820733, 132821804.
  CMP-N-trimethyl-2-aminoethylphosphonate => Diacylglyceryl-N-trimethyl-2-aminoethylphosphonate. CMP-N-trimethyl-2-aminoethylphosphonate + 1,2-Diacyl-sn-glycerol <=> CMP + Diacylglyceryl-N-trimethyl-2-aminoethylphosphonate (R04922, EC 2.7.8.2). Catalysed by diacylglycerol cholinephosphotransferase: chpt1 (132824839); choline/ethanolamine phosphotransferase: 132828475.

The pathway described above: Phosphonate and phosphinate metabolism - Hemiscyllium ocellatum (epaulette shark)
KEGG pathway hoc00440
Class: Metabolism > Metabolism of other amino acids

Natural products containing carbon-phosphorous bonds, so-called C-P compounds, are derivatives of phosphonate and phosphinate with substitution of alkyl group for hydrogen of phosphorus-hydrogen bonds. C-P compounds have been found in many organisms, but only protists and bacteria, mostly Actinobacteria, have biosynthetic capacity. A common reaction in the biosynthetic pathway is C-P bond forming reaction from phosphoenolpyruvate (PEP) to phosphonopyruvate (PnPy) catalyzed by PEP phosphomutase. 2-Aminoethylphosphonate (AEP) is the most abundant C-P compound in the natural world. AEP derivatives include phosphonoprotein, phosphonoglycan, and phosphonolipid. Other known C-P compounds are bioactive substances used in medicine (antibiotics) and agriculture (herbicide) such as fosfomycin, FR-33289, rhizocticin, and bialaphos.
